Organism: Massilia oculi. Proteins placed by automatic annotation (unreviewed entries).

Sub-pathway: acetoacetate and fumarate from L-phenylalanine
Step 4 of 6: homogentisate 1,2-dioxygenase (EC 1.13.11.5). Genes: hmgA (DIR46_25665, A0A2S2DQ64)
  homogentisate + O2 = 4-maleylacetoacetate + H(+) [RHEA:15449]

Not placed at a step:
Other members. Genes: fahA (DIR46_03285, A0A2S2DDY8)

Pathway: L-phenylalanine degradation (amino-acid degradation) in Massilia oculi.
